# RNA degradation - Marinomonas profundi
KEGG pathway mprf03018
Organism: Marinomonas profundi (Prokaryotes > Bacteria > other Gammaproteobacteria > Marinomonas)
Genes are placed on KEGG's reference pathway by orthology. The organism may not use every step.
Class: Genetic Information Processing > Folding, sorting and degradation

The correct processing, quality control and turnover of cellular RNA molecules are critical to many aspects in the expression of genetic information. In eukaryotes, two major pathways of mRNA decay exist and both pathways are initiated by poly(A) shortening of the mRNA. In the 5' to 3' pathway, this is followed by decapping which then permits the 5' to 3' exonucleolytic degradation of transcripts. In the 3' to 5' pathway, the exosome, a large multisubunit complex, plays a key role. The exosome exists in archaeal cells, too. In bacteria, endoribonuclease E, a key enzyme involved in RNA decay and processing, organizes a protein complex called degradosome. RNase E or R interacts with the phosphate-dependent exoribonuclease polynucleotide phosphorylase, DEAD-box helicases, and additional factors in the RNA-degrading complex.

Genes
J8N69_04820: RNA pyrophosphohydrolase [K08311; EC 3.6.1.-]
rne (J8N69_15665): ribonuclease E [K08300; EC 3.1.26.12]
J8N69_16670: DEAD/DEAH box helicase [K03732; EC 5.6.2.7]
eno (J8N69_01775): phosphopyruvate hydratase [K01689; EC 4.2.1.11]
pnp (J8N69_11200): polyribonucleotide nucleotidyltransferase [K00962; EC 2.7.7.8]
J8N69_08670: DEAD/DEAH box helicase [K11927; EC 5.6.2.7]
J8N69_11000: DEAD/DEAH box helicase [K11927; EC 5.6.2.7]
J8N69_16825: DEAD/DEAH box helicase [K11927; EC 5.6.2.7]
rnr (J8N69_01590): ribonuclease R [K12573; EC 3.1.13.1]
J8N69_00205: DEAD/DEAH box helicase [K05592; EC 5.6.2.7]
J8N69_13625: RecQ family ATP-dependent DNA helicase [K03654; EC 5.6.2.4]
J8N69_15970: ATP-dependent DNA helicase RecQ [K03654; EC 5.6.2.4]
rho (J8N69_09830): transcription termination factor Rho [K03628]
rho (J8N69_16815): transcription termination factor Rho [K03628]
J8N69_10825: ribonuclease J [K12574; EC 3.1.-.-]
dnaK (J8N69_06250): molecular chaperone DnaK [K04043]
groL (J8N69_14980): chaperonin GroEL [K04077; EC 5.6.1.7]
hfq (J8N69_14530): RNA chaperone Hfq [K03666]
ppk1 (J8N69_09790): polyphosphate kinase 1 [K00937; EC 2.7.4.1]
pcnB (J8N69_09045): polynucleotide adenylyltransferase PcnB [K00970; EC 2.7.7.19]
